EMBL GEMs Salsuginibacillus kocurii DSM 18087: Valine, leucine and isoleucine degradation
Organism: Salsuginibacillus kocurii DSM 18087
7 reactions and 9 genes.
The model file names no subsystems; reactions are grouped by the subsystem or pathway that their identifiers have in BiGG, VMH, KEGG or MetaCyc, so a group may be only a fragment of its pathway.

1. 3-hydroxyacyl-CoA dehydratase (3-hydroxyisobutyryl-CoA) (mitochondria) (ECOAH12), EC 4.2.1.17
   H2O + 2-Methylprop-2-enoyl-CoA => (S)-3-Hydroxyisobutyryl-CoA  (cytosol)

2. 2 Methylprop 2 enoyl CoA  2 Methylbut 2 enoyl CoA (ECOAH9ir), EC 4.2.1.17
   H2O + Trans-2-Methylbut-2-enoyl-CoA <=> (S)-3-Hydroxy-2-methylbutyryl-CoA  (cytosol)
   Genes: WP_018921667.1 or WP_018924234.1

3. 3 hydroxyacyl CoA dehydrogenase  2 Methylacetoacetyl CoA (HACD9), EC 1.1.1.35
   NAD+ + (S)-3-Hydroxy-2-methylbutyryl-CoA <=> H+ + NADH + 2-Methyl-3-acetoacetyl-CoA  (cytosol)
   Genes: WP_018921881.1

4. 2-Methylacetyl-CoA thiolase (MACCOAT), EC 2.3.1.9
   CoA + 2-Methyl-3-acetoacetyl-CoA => Acetyl-CoA + Propanoyl-CoA  (cytosol)
   Genes: WP_018921880.1 or WP_018922378.1

5. 2-oxoisovalerate dehydrogenase (acylating; 4-methyl-2-oxopentaoate) (OIVD1r), EC 1.2.1.25
   4-Methyl-2-oxopentanoate + CoA + NAD+ => CO2 + NADH + Isovaleryl-CoA  (cytosol)
   Genes: WP_018923887.1 and WP_018923889.1 and WP_018923890.1 and WP_026286241.1

6. 2-oxoisovalerate dehydrogenase (acylating; 3-methyl-2-oxobutanoate) (OIVD2), EC 1.2.1.25
   3-Methyl-2-oxobutanoate + CoA + NAD+ => CO2 + NADH + Isobutyryl-CoA  (cytosol)
   Genes: WP_018923887.1 and WP_018923889.1 and WP_018923890.1 and WP_026286241.1

7. 2-oxoisovalerate dehydrogenase (acylating; 3-methyl-2-oxopentanoate) (OIVD3), EC 1.2.1.25
   (S)-3-Methyl-2-oxopentanoate + CoA + NAD+ => CO2 + NADH + 2-Methylbutanoyl-CoA  (cytosol)
   Genes: WP_018923887.1 and WP_018923889.1 and WP_018923890.1 and WP_026286241.1

Genes: WP_018921667.1, WP_018924234.1, WP_018921881.1, WP_018921880.1, WP_018922378.1, WP_018923887.1, WP_018923889.1, WP_018923890.1, WP_026286241.1